A KEGG organism pathway
Organism: Psychrobacter cibarius (Prokaryotes > Bacteria > other Gammaproteobacteria > Psychrobacter)
Derived from the reference map by orthology, which does not show that the pathway is active here.

Interactions and regulation (reference wiring, genes placed by orthology)
  Q6344_02295 [cheA] activates Q6344_02300 [cheY] by phosphorylation.
  Q6344_02305 [cheX]/Q6344_02310 [cheX] inhibits Q6344_02300 [cheY] by dephosphorylation.
  Dipeptide activates Q6344_10895 [dppA].

Genes
  Q6344_10895: ABC transporter substrate-binding protein [K12368]
  Q6344_02295: ATP-binding protein [K03407; EC 2.7.13.3]
  Q6344_02300: response regulator [K03413]
  Q6344_02305: chemotaxis protein CheX [K03409]
  Q6344_02310: chemotaxis protein CheX [K03409]

Name of this pathway: Bacterial chemotaxis - Psychrobacter cibarius
KEGG pathway pcia02030
Class: Cellular Processes > Cell motility
